DUMP biosynthesis in Marinobacter nitratireducens

Class: Pyrimidine metabolism. Proteins placed by automatic annotation (unreviewed entries).

Sub-pathway: dUMP from dCTP (dUTP route)
Step 1 of 2: dCTP deaminase (EC 3.5.4.13). Genes: dcd (D777_01394, A0A072NHY9)
  dCTP + H2O + H(+) = dUTP + NH4(+) [RHEA:22680]
Step 2 of 2: dUTP diphosphatase (EC 3.6.1.23). Genes: dut (D777_02755, A0A072N1J0)
  dUTP + H2O = dUMP + diphosphate + H(+) [RHEA:10248]
